EMBL GEMs Cecembia lonarensis LW9: Inorganic Ion Transport and Metabolism
Organism: Cecembia lonarensis LW9
30 reactions and 14 genes.
The model file names no subsystems; reactions are grouped by the subsystem or pathway that their identifiers have in BiGG, VMH, KEGG or MetaCyc, so a group may be only a fragment of its pathway.

reaction | equation | compartment | EC | gene rule | PMID
CAt6pp: Calcium / sodium antiporter (1:1) | Calcium [cytosol] + Sodium [periplasm] ⇌ Sodium [cytosol] + Calcium [periplasm] | several | - | WP_009185466.1 | -
CLt3_2pp: Chloride transport out via proton antiport (2:1) (periplasm) | H+ [cytosol] + 2 Chloride [periplasm] → 2 Chloride [cytosol] + H+ [periplasm] | several | - | - | -
CU2tpp: Copper transport in via permease (no H+) | Cu2+ [periplasm] → Cu2+ [cytosol] | several | - | WP_040401355.1 | -
FE2abcpp: Iron (II) transport via ABC system (periplasm) | ATP [cytosol] + H2O [cytosol] + Fe2+ [periplasm] → ADP [cytosol] + Fe2+ [cytosol] + H+ [cytosol] + Phosphate [cytosol] | several | - | WP_009184049.1 or WP_009185756.1 | -
FE2tpp: Iron (+2) transport in via permease (no H+) | Fe2+ [periplasm] → Fe2+ [cytosol] | several | - | WP_040401355.1 | -
FE3abcpp: Iron (III) transport via ABC system (periplasm to cytoplasm) | ATP [cytosol] + H2O [cytosol] + Fe3+ [periplasm] → ADP [cytosol] + Fe3+ [cytosol] + H+ [cytosol] + Phosphate [cytosol] | several | 3.6.3.30 | WP_009184808.1 and WP_009184809.1 and WP_009184810.1 | -
FEENTERabcpp: Fe-enterobactin transport via ABC system (periplasm) | ATP [cytosol] + H2O [cytosol] + Fe-enterobactin [periplasm] → ADP [cytosol] + Fe-enterobactin [cytosol] + H+ [cytosol] + Phosphate [cytosol] | several | 3.6.3.34 | - | -
FEENTERR1: Fe-enterobactin reduction (Fe(III)-unloading) | Flavin adenine dinucleotide reduced + 2 Fe-enterobactin → 2 Enterochelin + Flavin adenine dinucleotide oxidized + 2 Fe2+ + 2 H+ | cytosol | - | - | -
FEENTERtex: Enterochelin transport (secretion periplasm) | Enterochelin [periplasm] + H+ [periplasm] → H+ [cytosol] + Enterochelin [extracellular space] | several | - | WP_009185435.1 | -
MG2uabcpp: Magnesium (Mg+2) ABC transporter (ubtake, periplasm) | ATP [cytosol] + H2O [cytosol] + Magnesium [periplasm] → ADP [cytosol] + H+ [cytosol] + Magnesium [cytosol] + Phosphate [cytosol] | several | 3.6.3.2 | WP_009186056.1 or WP_009186700.1 | -
MOBDabcpp: Molybdate transport via ABC system (periplasm) | ATP [cytosol] + H2O [cytosol] + Molybdate [periplasm] → ADP [cytosol] + H+ [cytosol] + Molybdate [cytosol] + Phosphate [cytosol] | several | 3.6.3.29 | - | -
NAt3pp: Sodium transport out via proton antiport (cytoplasm to periplasm) | Sodium [cytosol] + H+ [periplasm] → H+ [cytosol] + Sodium [periplasm] | several | - | WP_009183850.1 | -
NH4tpp: Ammonia reversible transport (periplasm) | Ammonium [periplasm] ⇌ Ammonium [cytosol] | several | - | none (spontaneous) | -
NI2t3pp: Nickle (Ni+2) transport out via proton antiport (periplasm) | Nickel [cytosol] + H+ [periplasm] → H+ [cytosol] + Nickel [periplasm] | several | - | WP_009184737.1 | -
NO3t7pp: Nitrate transport in via nitrite antiport (periplasm) | Nitrite [cytosol] + Nitrate [periplasm] → Nitrate [cytosol] + Nitrite [periplasm] | several | - | - | -
NOtpp: NO transport (diffusion) | Nitric oxide [periplasm] ⇌ Nitric oxide [cytosol] | several | - | none (spontaneous) | -
SALCHS4FEabcpp: Salmochelin S4 Fe III transport via ABC system periplasm | ATP [cytosol] + H2O [cytosol] + Salmochelin-S4-Fe-III [periplasm] → ADP [cytosol] + H+ [cytosol] + Phosphate [cytosol] + Salmochelin-S4-Fe-III [cytosol] | several | - | - | -
SALCHS4FER1: Salmochelin S4 Fe III reduction Fe III unloading | Flavin adenine dinucleotide reduced + 2 Salmochelin-S4-Fe-III → Flavin adenine dinucleotide oxidized + 2 Fe2+ + 2 H+ + 2 Salmochelin-S4 | cytosol | - | - | -
SALCHS4tex: Salmochelin S4 transport secretion periplasm | H+ [periplasm] + Salmochelin-S4 [periplasm] → H+ [cytosol] + Salmochelin-S4 [extracellular space] | several | - | - | -
SO4t2pp: Sulfate transport in via proton symport (periplasm to cytoplasm) | H+ [periplasm] + Sulfate [periplasm] → H+ [cytosol] + Sulfate [cytosol] | several | - | - | -
CD2t3pp: Cadmium (Cd+2) transport out via proton antiport (periplasm) | Cadmium [cytosol] + H+ [periplasm] → H+ [cytosol] + Cadmium [periplasm] | several | - | WP_009184737.1 | -
CD2tpp: Cadmium (+2) transport in via permease (no H+) | Cadmium [periplasm] → Cadmium [cytosol] | several | - | WP_040401355.1 | -
COBALT2t3pp: Cobalt (Co+2) transport out via proton antiport (periplasm) | Co2+ [cytosol] + H+ [periplasm] → H+ [cytosol] + Co2+ [periplasm] | several | - | WP_009184737.1 | -
COBALT2tpp: Cobalt transport in via permease (no H+) | Co2+ [periplasm] → Co2+ [cytosol] | several | - | WP_040401355.1 | -
Kt2pp: Potassium transport in via proton symport (periplasm) | H+ [periplasm] + Potassium [periplasm] → H+ [cytosol] + Potassium [cytosol] | several | - | WP_009185653.1 | -
Kt3pp: Potassium transport out via proton antiport (periplasm) | Potassium [cytosol] + H+ [periplasm] → H+ [cytosol] + Potassium [periplasm] | several | - | WP_009184880.1 | -
MN2t3pp: Manganese (Mn+2) transport out via proton antiport (periplasm) | Mn2+ [cytosol] + H+ [periplasm] → H+ [cytosol] + Mn2+ [periplasm] | several | - | WP_009184737.1 | -
MN2tpp: Manganese transport in via permease (no H+) | Mn2+ [periplasm] → Mn2+ [cytosol] | several | - | WP_040401355.1 | -
ZN2t3pp: Zinc (Zn+2) transport out via proton antiport (periplasm) | Zinc [cytosol] + H+ [periplasm] → H+ [cytosol] + Zinc [periplasm] | several | - | WP_009184737.1 | -
ZN2tpp: Zinc transport in via permease (no H+) | Zinc [periplasm] → Zinc [cytosol] | several | - | WP_040401355.1 | -